One subsystem of EMBL GEMs Paenibacillus wynnii DSM 18334, a genome-scale metabolic model of Paenibacillus wynnii DSM 18334: 4 reactions and 4 genes.
The model file names no subsystems; reactions are grouped by the subsystem or pathway that their identifiers have in BiGG, VMH, KEGG or MetaCyc, so a group may be only a fragment of its pathway.

1. 3-hydroxyacyl-CoA dehydratase (3-hydroxyisobutyryl-CoA) (mitochondria), EC 4.2.1.17
   H2O + 2-Methylprop-2-enoyl-CoA -> (S)-3-Hydroxyisobutyryl-CoA  (cytosol)

2. 2-oxoisovalerate dehydrogenase (acylating; 4-methyl-2-oxopentaoate), EC 1.2.1.25
   4-Methyl-2-oxopentanoate + CoA + NAD+ -> CO2 + NADH + Isovaleryl-CoA  (cytosol)
   Genes: WP_036657468.1 and WP_036657471.1 and WP_036657473.1 and WP_036657477.1

3. 2-oxoisovalerate dehydrogenase (acylating; 3-methyl-2-oxobutanoate), EC 1.2.1.25
   3-Methyl-2-oxobutanoate + CoA + NAD+ -> CO2 + NADH + Isobutyryl-CoA  (cytosol)
   Genes: WP_036657468.1 and WP_036657471.1 and WP_036657473.1 and WP_036657477.1

4. 2-oxoisovalerate dehydrogenase (acylating; 3-methyl-2-oxopentanoate), EC 1.2.1.25
   (S)-3-Methyl-2-oxopentanoate + CoA + NAD+ -> CO2 + NADH + 2-Methylbutanoyl-CoA  (cytosol)
   Genes: WP_036657468.1 and WP_036657471.1 and WP_036657473.1 and WP_036657477.1

Subsystem: Valine, leucine and isoleucine degradation